One subsystem of Path2Models BMID000000140574, a genome-scale metabolic model of Acidovorax sp. (strain JS42): 11 reactions and 19 genes.
The model assigns no subsystems; reactions are grouped by the KEGG pathway of their KEGG reaction, so a group may be only a fragment of its pathway. Arrows are two-way because the pipeline did not curate directions.

reaction | equation | compartment | EC | gene rule | PMID
R07671 | ascorbate + Protein N(pi)-phospho-L-histidine <=> Protein histidine + L-ascorbate-6-phosphate | intracellular | 2.7.1.69 | Ajs_0295 | -
L-Gulono-1,4-lactone lactonohydrolase | H2O + L-gulono-1,4-lactone <=> H(+) + L-gulonate | intracellular | 3.1.1.17, 3.1.1.25 | Ajs_1999 or MetaCyc_GHWE_165_MONOMER or MetaCyc_GHWE_2024_MONOMER | -
5-Dehydro-4-deoxy-D-glucarate tartronate-semialdehyde-lyase | pyruvate + 2-hydroxy-3-oxopropanoate <=> 5-dehydro-4-deoxy-D-glucarate(2-) | intracellular | 4.1.2.20 | MetaCyc_GHWE_3766_MONOMER | -
D-Glucarate hydro-lyase | H2O + 5-dehydro-4-deoxy-D-glucarate(2-) <=> D-glucarate | intracellular | 4.2.1.40 | Ajs_1990 or Ajs_1996 or MetaCyc_GHWE_2015_MONOMER | -
D-glucarate hydro-lyase | H2O + 2-dehydro-3-deoxy-D-glucarate(2-) <=> D-glucarate | intracellular | 4.2.1.40 | Ajs_1990 or Ajs_1996 | -
D-Glucuronolactone:NAD+ oxidoreductase | 3 H(+) + NADH(2-) + D-glucarate <=> D-glucurono-6,3-lactone + 2 H2O + NAD(+) | intracellular | 1.2.1.3 | Ajs_1126 or Ajs_1756 or Ajs_1890 | -
UDP-glucose:NAD+ 6-oxidoreductase | H2O + UDP-D-glucose(2-) + 2 NAD(+) <=> 3 H(+) + 2 NADH(2-) + UDP-alpha-D-glucuronate(3-) | intracellular | 1.1.1.22 | Ajs_0408 or MetaCyc_GHWE_3056_MONOMER or MetaCyc_GHWE_410_MONOMER | -
galactarate hydro-lyase (5-dehydro-4-deoxy-D-glucarate-forming) | H2O + 5-dehydro-4-deoxy-D-glucarate(2-) <=> D-galactarate | intracellular | 4.2.1.42 | Ajs_1998 or MetaCyc_GHWE_2023_MONOMER | -
5-Dehydro-4-deoxy-D-glucarate hydro-lyase (decarboxylating) | H(+) + 5-dehydro-4-deoxy-D-glucarate(2-) <=> CO(2) + H2O + 2,5-dioxopentanoate | intracellular | 4.2.1.41 | Ajs_1993 or MetaCyc_GHWE_2018_MONOMER | -
2,5-dioxopentanoate:NADP+ 5-oxidoreductase | H2O + NADP(+) + 2,5-dioxopentanoate <=> 2 H(+) + 2-oxoglutarate + NADPH | intracellular | 1.2.1.-, 1.2.1.26, 1.2.1.3 | Ajs_1126 or Ajs_1756 or Ajs_1890 or MetaCyc_GHWE_1033_MONOMER | -
R03277 | pyruvate + 2-hydroxy-3-oxopropanoate <=> 2-dehydro-3-deoxy-D-glucarate(2-) | intracellular | 4.1.2.20 | MetaCyc_GHWE_3766_MONOMER | -

Genes: Ajs_0408, MetaCyc_GHWE_3056_MONOMER, MetaCyc_GHWE_410_MONOMER, Ajs_1126, Ajs_1756, Ajs_1890, MetaCyc_GHWE_1033_MONOMER, Ajs_0295, Ajs_1990, Ajs_1996, MetaCyc_GHWE_2015_MONOMER, Ajs_1998, MetaCyc_GHWE_2023_MONOMER, Ajs_1993, MetaCyc_GHWE_2018_MONOMER, Ajs_1999, MetaCyc_GHWE_165_MONOMER, MetaCyc_GHWE_2024_MONOMER, MetaCyc_GHWE_3766_MONOMER

Subsystem: Ascorbate and aldarate metabolism